AGORA2 Alkalibaculum bacchi DSM 22112 Ga0244545 101: Glutathione metabolism
Organism: Alkalibaculum bacchi DSM 22112 Ga0244545 101
3 reactions and 5 genes.

reaction | equation | compartment | EC | gene rule | PMID
Alanyl Aminopeptidase (Cys-Gly) | L-cysteinylglycine + Water => L-cysteine + Glycine | cytosol | 3.4.11.1, 3.4.11.2, 3.4.11.23, 3.4.13.-, 3.4.13.18 | DES36_RS04235 or DES36_RS10025 or DES36_RS01300 | -
Gamma-Glutamylcysteine Synthetase | ATP + L-cysteine + L-glutamate => ADP + gamma-L-Glutamyl-L-cysteine + proton + hydrogenphosphate | cytosol | 6.3.2.2 | DES36_RS13950 | -
Glutathione Synthetase | ATP + gamma-L-Glutamyl-L-cysteine + Glycine => ADP + Reduced glutathione + proton + hydrogenphosphate | cytosol | 6.3.2.3 | DES36_RS05730 | -